Multi-process regulation > phosphatidylinositol and inositol phosphate system > degradation > myo-inositol-1-phosphate phosphatase
Trochodendron aralioides, MapMan bin assignment (PLAZA 5.0)

Identifier: 27.5.2.1
Parent bin: Multi-process regulation > phosphatidylinositol and inositol phosphate system > degradation

Genes assigned to this bin (2):
- TAR624G0930
- TAR626G1625
